Cell cycle - Indicator indicator (greater honeyguide)
KEGG pathway iin04110
Organism: Indicator indicator (greater honeyguide) (Eukaryotes > Animals > Birds > other Telluraves)
The steps and any description are KEGG's general ones. This genome's genes are matched to them by orthology.
Only part of this genome's gene assignments is listed here.
Class: Cellular Processes > Cell growth and death

Interactions and regulation (reference wiring, genes placed by orthology):
* GSK3B inhibits CCND1/CCND2/CCND3 by phosphorylation.
* The complex of RBL1 + E2F5/E2F4 + TFDP1/TFDP2 represses expression of MYC.
* MYC inhibits ZBTB17.
* ZBTB17 induces expression of 128979436 [CDKN2B].
* 128979436 [CDKN2B] inhibits the complex of CDK6 + CCND1/CCND2/CCND3.
* The complex of CDK6 + CCND1/CCND2/CCND3 inhibits RBL1 and RB1 by phosphorylation.
* RBL1 dissociates from the complex of TFDP1/TFDP2 + E2F5/E2F4.
* RB1 dissociates from the complex of TFDP1/TFDP2 + E2F1/E2F3.
* The complex of TFDP1/TFDP2 + E2F1/E2F3 induces expression of CCNE2/CCNE1.
* The complex of SMAD4/128979913 [SMAD4] + SMAD2/SMAD3/128979901 [SMAD2] induces expression of 128979436 [CDKN2B].
* The complex of SMAD4/128979913 [SMAD4] + SMAD2/SMAD3/128979901 [SMAD2] represses expression of MYC.
* TGFB2/TGFB3 indirectly activates SMAD2/SMAD3/128979901 [SMAD2].
* SKP1/CUL1/RBX1 inhibits CDKN1B by ubiquitination.
* CDKN1B binds the complex of CDK6 + CCND1/CCND2/CCND3.
* CDKN1B inhibits CCNA1/CCNA2.
* CCNA1/CCNA2 inhibits RB1 and E2F1/E2F3 by phosphorylation.
* MDM2 inhibits RB1.
* ATR activates CHEK1 by phosphorylation.
* CHEK1 inhibits CDC25A and CDC25B by phosphorylation.
* CDC25A activates CDK6 and CDK1 by dephosphorylation.
* CDC25B activates CDK1 by dephosphorylation.
* GADD45A/GADD45G activates PCNA.
* GADD45A/GADD45G inhibits CCNB2/CCNB3.
* PCNA inhibits the complex of CDK6 + CCND1/CCND2/CCND3.
* SFN inhibits CCNB2/CCNB3.
* BUB1 binds BUB3.
* YWHAQ group (YWHAQ, YWHAZ, YWHAB, YWHAE, YWHAH, YWHAG) binds CDC25B.
* The complex of BUB1B + MAD2L1/MAD2L2 + BUB3 inhibits ANAPC1 group (ANAPC1, ANAPC2, CDC27, ANAPC5, CDC16, ANAPC7, ANAPC10, ANAPC11, CDC26, ANAPC13, ANAPC16).
* The complex of CDC20 + ANAPC1 group indirectly activates ANAPC1 group.
* ANAPC1 group inhibits PLK1 by ubiquitination.
* PLK1 activates CDC25B by phosphorylation.
* CDK7 activates CDK1 by phosphorylation.
* The complex of CDK1 + CCNA1/CCNA2 phosphorylates RB1.
* The complex of CDK1 + CCNB2/CCNB3 activates PLK1 by phosphorylation.
* SKP1/CUL1/RBX1 inhibits CCNE2/CCNE1 by ubiquitination.
* CCNE2/CCNE1 inhibits CDKN1B and RB1 by phosphorylation.
* ABL1 binds RB1.
* HDAC2/HDAC1 binds RB1.
* CDC14A/CDC14B activates ANAPC1 group by dephosphorylation.

Genes:
* CDK1 (128967917): cyclin-dependent kinase 1 [K02087; EC 2.7.11.22, 2.7.11.23]
* CDK6 (128969962): cyclin-dependent kinase 6 [K02091; EC 2.7.11.22]
* BUB1 (128968968): checkpoint serine/threonine-protein kinase [K02178; EC 2.7.11.1]
* BUB3 (128967958): cell cycle arrest protein BUB3 [K02180]
* CDK7 (128979151): cyclin-dependent kinase 7 [K02202; EC 2.7.11.22, 2.7.11.23]
* MCM5 (128971376): DNA replication licensing factor MCM5 [K02209; EC 5.6.2.3]
* MCM4 (128977212): DNA replication licensing factor MCM4 [K02212; EC 5.6.2.3]
* CHEK1 (128977968): serine/threonine-protein kinase CHEK1 [K02216; EC 2.7.11.1]
* MAD2L1 (128975499): mitotic spindle assembly checkpoint protein MAD2 [K02537]
* MCM2 (128971882): DNA replication licensing factor MCM2 [K02540; EC 5.6.2.3]
* MCM3 (128968906): DNA replication licensing factor MCM3 [K02541; EC 5.6.2.3]
* MCM6 (128967120): DNA replication licensing factor MCM6 [K02542; EC 5.6.2.3]
* ORC1 (128969537): origin recognition complex subunit 1 [K02603]
* ORC2 (128966857): origin recognition complex subunit 2 [K02604]
* ORC4 (128966959): origin recognition complex subunit 4 [K02606]
* ORC5 (128981056): origin recognition complex subunit 5 [K02607]
* GSK3B (128981580): glycogen synthase kinase 3 beta [K03083; EC 2.7.11.26]
* SKP1 (128972801): S-phase kinase-associated protein 1 [K03094]
* CUL1 (128969788): cullin 1 [K03347]
* ANAPC1 (128969075): anaphase-promoting complex subunit 1 [K03348]
* ANAPC2 (128976235): anaphase-promoting complex subunit 2 [K03349]
* CDC27 (128978520): anaphase-promoting complex subunit 3 [K03350]
* ANAPC5 (128975702): anaphase-promoting complex subunit 5 [K03352]
* CDC16 (128968675): anaphase-promoting complex subunit 6 [K03353]
* ANAPC7 (128975643): anaphase-promoting complex subunit 7 [K03354]
* ANAPC10 (128975442): anaphase-promoting complex subunit 10 [K03357]
* ANAPC11 (128976593): anaphase-promoting complex subunit 11 [K03358]
* CDC26 (128976171): anaphase-promoting complex subunit 12 [K03359]
* CDC20 (128969334): cell division cycle 20, cofactor of APC complex [K03363]
* RBX1 (128971253): E3 ubiquitin-protein ligase RBX1 [K03868; EC 2.3.2.32]
* MYC (128970380): Myc proto-oncogene protein [K04377]
* PPP2CA (128973038): serine/threonine-protein phosphatase 2A catalytic subunit [K04382; EC 3.1.3.16]
* PPP2CB (128975453): serine/threonine-protein phosphatase 2A catalytic subunit [K04382; EC 3.1.3.16]
* GADD45A (128969401): growth arrest and DNA-damage-inducible protein [K04402]
* GADD45G (128979576): growth arrest and DNA-damage-inducible protein [K04402]
* EP300 (128971475): E1A/CREB-binding protein [K04498; EC 2.3.1.48]
* CREBBP (128974665): E1A/CREB-binding protein [K04498; EC 2.3.1.48]
* SMAD2 (128979638): mothers against decapentaplegic homolog 2 [K04500]
* 128979901: mothers against decapentaplegic homolog 2 [K04500]
* SMAD4 (128971725): mothers against decapentaplegic homolog 4 [K04501]
* 128979913: mothers against decapentaplegic homolog 4 [K04501]
* CCND1 (128974000): G1/S-specific cyclin-D1 [K04503]
* RBL1 (128975019): retinoblastoma-like protein 1 [K04681]
* E2F5 (128970226): transcription factor E2F4/5 [K04682]
* E2F4 (128979083): transcription factor E2F4/5 [K04682]
* TFDP1 (128974810): transcription factor Dp-1 [K04683]
* 128979436: cyclin-dependent kinase inhibitor 2B [K04685]
* PCNA (128978700): proliferating cell nuclear antigen [K04802]
* CDC25B (128974747): M-phase inducer phosphatase 2 [K05866; EC 3.1.3.48]
* HDAC2 (128976067): histone deacetylase 1/2 [K06067; EC 3.5.1.98]
* HDAC1 (128977806): histone deacetylase 1/2 [K06067; EC 3.5.1.98]
* RB1 (128973493): retinoblastoma-associated protein [K06618]
* ABL1 (128976156): abelson tyrosine-protein kinase 1 [K06619; EC 2.7.10.2]
* E2F3 (128967561): transcription factor E2F3 [K06620]
* CDKN1B (128980981): cyclin-dependent kinase inhibitor 1B [K06624]
* CCNE2 (128970345): G1/S-specific cyclin-E1 [K06626]
* CCNE1 (128973394): G1/S-specific cyclin-E1 [K06626]
* CCNA1 (128969242): cyclin-A [K06627]
* CCNA2 (128975363): cyclin-A [K06627]
* CDC45 (128975633): cell division control protein 45 [K06628]
* YWHAE (128977036): 14-3-3 protein epsilon [K06630]
* PLK1 (128974618): polo-like kinase 1 [K06631; EC 2.7.11.21]
* SMC1B (128980897): structural maintenance of chromosome 1 [K06636]
* BUB1B (128974207): mitotic checkpoint serine/threonine-protein kinase BUB1 beta [K06637; EC 2.7.11.1]
* CDC14A (128969266): cell division cycle 14 [K06639; EC 3.1.3.16, 3.1.3.48]
* CDC14B (128979853): cell division cycle 14 [K06639; EC 3.1.3.16, 3.1.3.48]
* ATR (128970680): serine/threonine-protein kinase ATR [K06640; EC 2.7.11.1]
* MDM2 (128980878): E3 ubiquitin-protein ligase Mdm2 [K06643; EC 2.3.2.27]
* SFN (128977687): stratifin [K06644]
* CDC25A (128973730): M-phase inducer phosphatase 1 [K06645; EC 3.1.3.48]
* SMC3 (128968354): structural maintenance of chromosome 3 (chondroitin sulfate proteoglycan 6) [K06669]
* RAD21 (128970466): cohesin complex subunit SCC1 [K06670]
* 128968819: cohesin complex subunit SA-1/2 [K06671]
* STAG1 (128970869): cohesin complex subunit SA-1/2 [K06671]
* STAG2 (128972468): cohesin complex subunit SA-1/2 [K06671]
* NIPBL (128979669): cohesin loading factor subunit SCC2 [K06672]
* TFDP2 (128970579): transcription factor Dp-2 [K09392]
* CCND2 (128980979): G1/S-specific cyclin-D2 [K10151]
* CCND3 (128979500): G1/S-specific cyclin-D3 [K10152]
* ZBTB17 (128977362): zinc finger and BTB domain-containing protein 17 [K10500]
* ATRX (128972657): transcriptional regulator ATRX [K10779]
* MAU2 (128978440): MAternally affected uncoordination [K11266]
* PDS5A (128968378): sister chromatid cohesion protein PDS5 [K11267]
* PDS5B (128980390): sister chromatid cohesion protein PDS5 [K11267]
* ESCO1 (128977196): N-acetyltransferase [K11268; EC 2.3.1.-]
* DDX11 (128971067): chromosome transmission fidelity protein 1 [K11273; EC 5.6.2.7]
* HDAC8 (128972535): histone deacetylase 8 [K11405; EC 3.5.1.98]
* SGO1 (128969873): shugoshin-like 1 [K11580]
* PPP2R5D (128979184): serine/threonine-protein phosphatase 2A regulatory subunit B' [K11584]
* PPP2R5A (128980292): serine/threonine-protein phosphatase 2A regulatory subunit B' [K11584]
* PPP2R5E (128981507): serine/threonine-protein phosphatase 2A regulatory subunit B' [K11584]
* PPP2R5C (128981626): serine/threonine-protein phosphatase 2A regulatory subunit B' [K11584]
* ANAPC13 (128970725): anaphase-promoting complex subunit 13 [K12456]
* TGFB2 (128977901): transforming growth factor beta-2 [K13376]
* TGFB3 (128981382): transforming growth factor beta-3 [K13377]
* MAD2L2 (128977512): mitotic spindle assembly checkpoint protein MAD2B [K13728]
* YWHAQ (128968952): 14-3-3 protein beta/theta/zeta [K16197]
* YWHAZ (128970445): 14-3-3 protein beta/theta/zeta [K16197]
* YWHAB (128975289): 14-3-3 protein beta/theta/zeta [K16197]
* YWHAH (128975565): 14-3-3 protein gamma/eta [K16198]
* YWHAG (128976781): 14-3-3 protein gamma/eta [K16198]
* E2F1 (128975317): transcription factor E2F1 [K17454]
* CCNB2 (128972355): G2/mitotic-specific cyclin-B2 [K21770]
* CCNB3 (128972648): G2/mitotic-specific cyclin-B3 [K21771]
* TRIP13 (128967643): pachytene checkpoint protein 2 [K22399]
* SMAD3 (128972392): mothers against decapentaplegic homolog 3 [K23605]
* ANAPC16 (128968339): anaphase-promoting complex subunit 16 [K25229]
* MAD2L1BP (128978930): MAD2L1-binding protein [K26093]
